Organism: Aegilops tauschii
Source: PlantRegMap
Method: promoter scan with the factor's binding motif, no further support

Genes with the motif in their promoter (376):
F775_03179, EPlATAG00000002379, F775_20658, F775_30358, F775_04194, EPlATAG00000000178, F775_13606, EPlATAG00000000489, F775_08162, F775_00295, F775_23211, F775_17467, F775_15163, F775_28988, F775_26378, F775_01035, F775_06645, F775_27794, F775_02111, F775_52337, F775_24910, EPlATAG00000001781, F775_14897, F775_11562, F775_31186,
F775_09386, F775_11580, F775_22966, F775_23809, F775_06956, F775_28100, F775_05750, F775_27635, EPlATAG00000001587, F775_04775, F775_14603, F775_21079, EPlATAG00000002044, F775_27791, F775_14294, F775_08344, F775_31756, F775_02394, F775_06000, EPlATAG00000001275, F775_10521, EPlATAG00000001131, F775_13356, F775_14412, F775_42321,
F775_52522, F775_14904, F775_26907, F775_21938, F775_05285, F775_28399, F775_27687, F775_21314, F775_52652, F775_15590, F775_32218, F775_10834, F775_14670, F775_15539, F775_13325, F775_04841, F775_02180, F775_06435, F775_26625, F775_15058, F775_04974, F775_21174, F775_20299, F775_43804, F775_01725,
F775_16521, F775_01175, F775_24080, F775_30392, F775_15107, F775_29958, F775_43298, F775_28643, F775_43120, F775_04937, F775_01822, F775_02177, F775_06524, F775_17760, EPlATAG00000001019, F775_17607, F775_20279, F775_20381, F775_16416, F775_06730, F775_27646, F775_52363, F775_16997, F775_32645, F775_07157,
F775_18148, F775_28419, F775_17378, F775_03430, F775_14538, F775_25334, F775_42665, EPlATAG00000000189, F775_09163, F775_32907, F775_00552, F775_11461, F775_18804, F775_13334, F775_22517, F775_32716, F775_06779, EPlATAG00000002870, F775_05968, F775_03523, F775_06465, F775_26526, F775_15257, F775_21234, F775_05036,
F775_18126, F775_19126, F775_27108, F775_31908, F775_04495, F775_29800, F775_20809, F775_10356, F775_14411, F775_23396, F775_08802, F775_11500, F775_23127, F775_04048, F775_20295, F775_06911, F775_31802, F775_08237, F775_12901, F775_52349, F775_13779, F775_01315, F775_16328, F775_16120, EPlATAG00000000756,
F775_27821, F775_17269, F775_02869, F775_31594, F775_13370, F775_23548, F775_00697, F775_03636, F775_16931, EPlATAG00000002958, F775_52553, F775_25057, F775_18985, F775_52653, F775_23687, F775_25288, F775_28434, F775_18529, F775_15380, F775_06594, F775_52606, F775_15697, F775_13597, F775_25352, F775_26631,
F775_00792, F775_12951, F775_19287, F775_20944, F775_08408, F775_43609, F775_02776, EPlATAG00000002717, F775_03747, F775_25991, F775_05569, F775_09979, F775_42631, F775_24114, F775_04602, F775_14752, F775_06634, F775_09047, F775_30133, F775_05512, F775_52620, EPlATAG00000001490, F775_27531, F775_21272, F775_00338,
F775_21600, F775_08367, F775_23955, F775_09200, F775_43950, F775_02845, F775_12832, F775_12884, F775_07913, F775_32413, F775_27162, F775_20925, F775_11955, F775_28366, F775_19232, F775_52309, F775_43462, F775_29329, F775_19306, F775_06316, F775_17368, F775_24714, F775_25296, EPlATAG00000001680, F775_14853,
F775_12515, F775_04067, F775_42546, F775_11348, F775_17539, F775_10784, F775_17191, F775_05863, F775_33127, F775_25176, F775_42997, EPlATAG00000010034, F775_05516, F775_42560, F775_19666, F775_23437, F775_28570, F775_30305, F775_22498, F775_09810, F775_27950, F775_32966, F775_03291, F775_11514, F775_26647,
EPlATAG00000000220, F775_13302, F775_32794, F775_07160, F775_04556, F775_15875, F775_25001, F775_01764, F775_19123, F775_19374, F775_22292, F775_20749, F775_11987, F775_10656, F775_10355, F775_13970, F775_31830, F775_32246, F775_14007, F775_30138, F775_52471, F775_26788, F775_29985, F775_10889, F775_26322,
F775_31639, F775_28311, F775_27887, F775_07253, F775_27119, F775_24662, F775_20296, F775_31710, F775_03126, F775_20696, F775_27610, F775_29356, F775_04847, F775_09111, F775_11603, F775_25528, F775_11905, F775_28562, F775_24444, F775_09034, F775_01016, F775_25313, F775_20683, F775_12260, F775_01497,
EPlATAG00000010078, F775_30558, F775_18597, F775_26386, F775_10209, F775_23170, F775_08567, F775_15633, F775_08031, F775_25474, EPlATAG00000001810, F775_12929, F775_26291, F775_25767, F775_21171, F775_31717, F775_09215, F775_17714, F775_43625, F775_16753, F775_16588, F775_22372, F775_13086, F775_03593, F775_30374,
F775_14618, F775_27383, EPlATAG00000002996, F775_25339, F775_05018, EPlATAG00000001175, F775_20307, F775_14835, F775_01123, F775_19982, F775_32039, EPlATAG00000002315, F775_23190, F775_31797, F775_07164, F775_22157, F775_02427, F775_30130, F775_13322, F775_03270, F775_52539, F775_31867, F775_07362, F775_23660, F775_20173,
F775_20078, F775_21242, F775_12877, F775_42378, F775_16831, F775_16780, F775_08932, F775_21463, F775_17041, F775_25329, F775_15845, F775_05422, F775_04051, F775_18537, F775_17015, F775_28429, F775_21107, F775_22865, F775_20826, F775_16866, F775_25440, F775_11231, F775_29677, F775_03781, F775_52569,
EPlATAG00000001563

Regulon: F775_27319 targets
